KDO(2)-lipid A biosynthesis in Bradyrhizobium valentinum

Class: Glycolipid biosynthesis. Proteins placed by automatic annotation (unreviewed entries).

Other members. Genes: acpP (CP49_03160, A0A0R3L516)
